S-adenosyl-L-methionine biosynthesis in Vibrio albus

Class: Amino-acid biosynthesis. Proteins placed by automatic annotation (unreviewed entries).

Sub-pathway: S-adenosyl-L-methionine from L-methionine
Step 1 of 1: methionine adenosyltransferase (EC 2.5.1.6). Genes: metK (DI392_06010, A0A2U3BD37)
  L-methionine + ATP + H2O = S-adenosyl-L-methionine + phosphate + diphosphate [RHEA:21080]
